L-serine biosynthesis in Blautia argi

Class: Amino-acid biosynthesis. Proteins placed by automatic annotation (unreviewed entries).

Sub-pathway: L-serine from 3-phospho-D-glycerate
Step 1 of 3: phosphoglycerate dehydrogenase (EC 1.1.1.95); 2-oxoglutarate reductase (EC 1.1.1.399). Genes: DQQ01_06380 (A0A2Z4U9V8)
  (2R)-3-phosphoglycerate + NAD(+) = 3-phosphooxypyruvate + NADH + H(+) [RHEA:12641]
  (R)-2-hydroxyglutarate + NAD(+) = 2-oxoglutarate + NADH + H(+) [RHEA:49612]
Step 2 of 3: phosphoserine transaminase (EC 2.6.1.52). Genes: serC (DQQ01_06375, A0A2Z4UAD9)
  O-phospho-L-serine + 2-oxoglutarate = 3-phosphooxypyruvate + L-glutamate [RHEA:14329]
  4-(phosphooxy)-L-threonine + 2-oxoglutarate = (R)-3-hydroxy-2-oxo-4-phosphooxybutanoate + L-glutamate [RHEA:16573]
